# Glycolysis / Gluconeogenesis - Aliivibrio fischeri MJ11
KEGG pathway vfm00010
Organism: Aliivibrio fischeri MJ11 (Prokaryotes > Bacteria > other Gammaproteobacteria > Aliivibrio)
The steps and any description are KEGG's general ones. This genome's genes are matched to them by orthology.
Class: Metabolism > Carbohydrate metabolism

[Gluconeogenesis, oxaloacetate => fructose-6P (module M00003, complete in this genome)]
1) Oxaloacetate => Phosphoenolpyruvate. ATP + Oxaloacetate <=> ADP + Phosphoenolpyruvate + CO2 (R00341, EC 4.1.1.49). Catalysed by phosphoenolpyruvate carboxykinase (ATP): pckA (VFMJ11_2601).
2) Phosphoenolpyruvate <=> 2-Phospho-D-glycerate. 2-Phospho-D-glycerate <=> Phosphoenolpyruvate + H2O (R00658, EC 4.2.1.11). Catalysed by enolase 1/2/3: eno (VFMJ11_2181).
3) 2-Phospho-D-glycerate <=> 3-Phospho-D-glycerate (R01518, EC 5.4.2.12). Catalysed by 2,3-bisphosphoglycerate-independent phosphoglycerate mutase: gpmI (VFMJ11_0193).
4) 3-Phospho-D-glycerate <=> 3-Phospho-D-glyceroyl phosphate. ATP + 3-Phospho-D-glycerate <=> ADP + 3-Phospho-D-glyceroyl phosphate (R01512, EC 2.7.2.3). Catalysed by phosphoglycerate kinase: pgk (VFMJ11_0442).
5) 3-Phospho-D-glyceroyl phosphate <=> D-Glyceraldehyde 3-phosphate. D-Glyceraldehyde 3-phosphate + Orthophosphate + NAD+ <=> 3-Phospho-D-glyceroyl phosphate + NADH + H+ (R01061, EC 1.2.1.12). Catalysed by glyceraldehyde 3-phosphate dehydrogenase (phosphorylating): gap_1 (VFMJ11_0951).
6) D-Glyceraldehyde 3-phosphate <=> Glycerone phosphate (R01015, EC 5.3.1.1). Catalysed by triosephosphate isomerase (TIM): tpiA (VFMJ11_0197).
7) Glycerone phosphate + D-Glyceraldehyde 3-phosphate <=> D-Fructose 1,6-bisphosphate. D-Fructose 1,6-bisphosphate <=> Glycerone phosphate + D-Glyceraldehyde 3-phosphate (R01068, EC 4.1.2.13). Catalysed by fructose-bisphosphate aldolase, class II: fbaA (VFMJ11_0443).
8) D-Fructose 1,6-bisphosphate => D-Fructose 6-phosphate. D-Fructose 1,6-bisphosphate + H2O <=> D-Fructose 6-phosphate + Orthophosphate (R00762, EC 3.1.3.11). Catalysed by fructose-1,6-bisphosphatase II: glpX (VFMJ11_0200); fructose-1,6-bisphosphatase I: fbp (VFMJ11_0252).

[Pyruvate oxidation, pyruvate => acetyl-CoA (module M00307, complete in this genome)]
1) Pyruvate + Thiamin diphosphate => 2-(alpha-Hydroxyethyl)thiamine diphosphate. Pyruvate + Thiamin diphosphate <=> 2-(alpha-Hydroxyethyl)thiamine diphosphate + CO2 (R00014, EC 1.2.4.1). Catalysed by pyruvate dehydrogenase E1 component: aceE (VFMJ11_2294).
2) 2-(alpha-Hydroxyethyl)thiamine diphosphate + Enzyme N6-(lipoyl)lysine <=> [Dihydrolipoyllysine-residue acetyltransferase] S-acetyldihydrolipoyllysine + Thiamin diphosphate (R03270, EC 1.2.4.1). Catalysed by pyruvate dehydrogenase E1 component: aceE.
3) [Dihydrolipoyllysine-residue acetyltransferase] S-acetyldihydrolipoyllysine <=> Acetyl-CoA + Enzyme N6-(dihydrolipoyl)lysine. Acetyl-CoA + Enzyme N6-(dihydrolipoyl)lysine <=> CoA + [Dihydrolipoyllysine-residue acetyltransferase] S-acetyldihydrolipoyllysine (R02569, EC 2.3.1.12). Catalysed by pyruvate dehydrogenase E2 component (dihydrolipoyllysine-residue acetyltransferase): aceF (VFMJ11_2293).
* Alternative to steps 1-3: Pyruvate => Acetyl-CoA. Pyruvate + CoA + NAD+ <=> Acetyl-CoA + CO2 + NADH + H+ (R00209, EC 1.2.1.104). Catalysed by pyruvate dehydrogenase E1 component: aceE; dihydrolipoyl dehydrogenase: lpdA (VFMJ11_2292), VFMJ11_2413; pyruvate dehydrogenase E2 component (dihydrolipoyllysine-residue acetyltransferase): aceF.
4) Enzyme N6-(dihydrolipoyl)lysine <=> Enzyme N6-(lipoyl)lysine. Enzyme N6-(dihydrolipoyl)lysine + NAD+ <=> Enzyme N6-(lipoyl)lysine + NADH + H+ (R07618, EC 1.8.1.4). Catalysed by dihydrolipoyl dehydrogenase: lpdA, VFMJ11_2413.

[Glycolysis (Embden-Meyerhof pathway), glucose => pyruvate (module M00001, partly present)]
1) alpha-D-Glucose => alpha-D-Glucose 6-phosphate. Reaction R01786 or R02189 or R09085. No gene is listed for this step.
2) alpha-D-Glucose 6-phosphate <=> D-Fructose 6-phosphate (R13199, EC 5.3.1.9). Catalysed by glucose-6-phosphate isomerase: pgi (VFMJ11_0291).
3) D-Fructose 6-phosphate => D-Fructose 1,6-bisphosphate. ATP + D-Fructose 6-phosphate <=> ADP + D-Fructose 1,6-bisphosphate (R00756, EC 2.7.1.11). Catalysed by 6-phosphofructokinase 1: pfkA (VFMJ11_2462).
4) D-Fructose 1,6-bisphosphate <=> Glycerone phosphate + D-Glyceraldehyde 3-phosphate. Reaction R01068 (fbaA), as in step 7 of module M00003.
5) Glycerone phosphate <=> D-Glyceraldehyde 3-phosphate. Reaction R01015 (tpiA), as in step 6 of module M00003.
6) D-Glyceraldehyde 3-phosphate <=> 3-Phospho-D-glyceroyl phosphate. Reaction R01061 (gap_1), as in step 5 of module M00003.
7) 3-Phospho-D-glyceroyl phosphate <=> 3-Phospho-D-glycerate. Reaction R01512 (pgk), as in step 4 of module M00003.
8) 3-Phospho-D-glycerate <=> 2-Phospho-D-glycerate. Reaction R01518 (gpmI), as in step 3 of module M00003.
9) 2-Phospho-D-glycerate <=> Phosphoenolpyruvate. Reaction R00658 (eno), as in step 2 of module M00003.
10) Phosphoenolpyruvate => Pyruvate. ATP + Pyruvate <=> ADP + Phosphoenolpyruvate (R00200, EC 2.7.1.40). Catalysed by pyruvate kinase: pyk_1 (VFMJ11_2370), pyk_2 (VFMJ11_A0541).

[Further reactions]
* alpha-D-Glucose <=> beta-D-Glucose (R01602, EC 5.1.3.3). Catalysed by aldose 1-epimerase: galM (VFMJ11_A0393).
* alpha-D-Glucose 6-phosphate <=> beta-D-Glucose 6-phosphate (R02739, EC 5.1.3.15, 5.3.1.9). Catalysed by glucose-6-phosphate 1-epimerase: VFMJ11_0950; glucose-6-phosphate isomerase: pgi.
* alpha-D-Glucose 6-phosphate <=> beta-D-Fructose 6-phosphate (R02740, EC 5.3.1.9). Catalysed by glucose-6-phosphate isomerase: pgi.
* Pyruvate <=> Phosphoenolpyruvate. ATP + Pyruvate + H2O <=> AMP + Phosphoenolpyruvate + Orthophosphate (R00199, EC 2.7.9.2). Catalysed by pyruvate, water dikinase: VFMJ11_1325.
* Acetate => Acetyl-CoA. ATP + Acetate + CoA <=> AMP + Diphosphate + Acetyl-CoA (R00235, EC 6.2.1.1). Catalysed by acetyl-CoA synthetase: acsA (VFMJ11_2503).
* Ethanol <=> Acetaldehyde. Ethanol + NAD+ <=> Acetaldehyde + NADH + H+ (R00754, EC 1.1.1.1). Catalysed by S-(hydroxymethyl)glutathione dehydrogenase / alcohol dehydrogenase: VFMJ11_0659, VFMJ11_0663; acetaldehyde dehydrogenase / alcohol dehydrogenase: VFMJ11_0957; alcohol dehydrogenase: VFMJ11_1266.
* D-Glucose 1-phosphate <=> alpha-D-Glucose 6-phosphate (R00959, EC 5.4.2.2). Catalysed by phosphoglucomutase: pgm (VFMJ11_0854).
* D-Glucose => alpha-D-Glucose 6-phosphate. Protein N(pi)-phospho-L-histidine + D-Glucose <=> Protein histidine + alpha-D-Glucose 6-phosphate (R02738, EC 2.7.1.199). Catalysed by sugar PTS system EIIA component: VFMJ11_2031; glucose PTS system EIICB or EIICBA component: ptsG (VFMJ11_1859); maltose/glucose PTS system EIICB component: malX (VFMJ11_1846); glucose PTS system EIICBA or EIICB component: VFMJ11_A0911.
* Salicin => Salicin 6-phosphate. Protein N(pi)-phospho-L-histidine + Salicin <=> Protein histidine + Salicin 6-phosphate (R04394, EC 2.7.1.-). Catalysed by beta-glucoside (arbutin/salicin/cellobiose) PTS system EIICB component: VFMJ11_A1083; sugar PTS system EIIA component: VFMJ11_2031.
* Salicin 6-phosphate => beta-D-Glucose 6-phosphate. Salicin 6-phosphate + H2O <=> Salicyl alcohol + beta-D-Glucose 6-phosphate (R05134, EC 3.2.1.86). Catalysed by 6-phospho-beta-glucosidase: VFMJ11_0619, VFMJ11_A1084.
* Arbutin => Arbutin 6-phosphate. Protein N(pi)-phospho-L-histidine + Arbutin <=> Protein histidine + Arbutin 6-phosphate (R05132, EC 2.7.1.-). Catalysed by beta-glucoside (arbutin/salicin/cellobiose) PTS system EIICB component: VFMJ11_A1083; sugar PTS system EIIA component: VFMJ11_2031.
* Arbutin 6-phosphate => beta-D-Glucose 6-phosphate. Arbutin 6-phosphate + H2O <=> Hydroquinone + beta-D-Glucose 6-phosphate (R05133, EC 3.2.1.86). Catalysed by 6-phospho-beta-glucosidase: VFMJ11_0619, VFMJ11_A1084.

[Modules complete in this genome]
* Glycolysis, core module involving three-carbon compounds (M00002)
* Gluconeogenesis, oxaloacetate => fructose-6P (M00003)
* Pyruvate oxidation, pyruvate => acetyl-CoA (M00307)
